Organism: Anopheles coluzzii. Proteins placed by automatic annotation (unreviewed entries).

Other members. Genes: ACON008730 (A0A6E8VWT8)

Pathway: tetrahydrobiopterin biosynthesis (cofactor biosynthesis) in Anopheles coluzzii.
